A KEGG organism pathway
Organism: Triticum urartu (red wild einkorn wheat) (Eukaryotes > Plants > Monocots > Grass family)
Derived from the reference map by orthology, which does not show that the pathway is active here.

[Genes]
* 125526326: probable serine acetyltransferase 5 [K00640; EC 2.3.1.30]
* ATSERAT3;1 (125527819): probable serine acetyltransferase 2 [K00640; EC 2.3.1.30]
* 125544746: probable serine acetyltransferase 1 [K00640; EC 2.3.1.30]
* 125552607: probable serine acetyltransferase 4 [K00640; EC 2.3.1.30]

This pathway is Exopolysaccharide biosynthesis - Triticum urartu (red wild einkorn wheat).
KEGG pathway tua00543
Class: Metabolism > Glycan biosynthesis and metabolism
